NADH dehydrogenase in Halobiforma lacisalsi AJ5

Genome GCF_000226975.2 (Euryarchaeota); 11 of 15 orthologous groups present.

- NuoB, NADH:ubiquinone oxidoreductase 20 kD subunit (chain B) or related Fe-S oxidoreductase (COG0377; EC 7.1.1.2): CHINAEXTREME_RS20105 (WP_007140435.1, 239 aa)
- NuoD, NADH:ubiquinone oxidoreductase 49 kD subunit (chain D) (COG0649; EC 7.1.1.2): CHINAEXTREME_RS00230 (WP_007140353.1, 565 aa), CHINAEXTREME_RS07765 (WP_007140115.1, 556 aa), CHINAEXTREME_RS20100 (WP_007140436.1, 555 aa)
- NuoK, NADH:ubiquinone oxidoreductase subunit 11 or 4L (chain K) (COG0713; EC 7.1.1.2): CHINAEXTREME_RS20075 (WP_007140441.1, 103 aa)
- NuoA, NADH:ubiquinone oxidoreductase subunit 3 (chain A) (COG0838; EC 7.1.1.2): CHINAEXTREME_RS20110 (WP_007140434.1, 134 aa)
- NuoJ, NADH:ubiquinone oxidoreductase subunit 6 (chain J) (COG0839; EC 7.1.1.2): CHINAEXTREME_RS20085 (WP_007140439.1, 97 aa)
- NuoC, NADH:ubiquinone oxidoreductase 27 kD subunit (chain C) (COG0852; EC 7.1.1.2): CHINAEXTREME_RS00230 (WP_007140353.1, 565 aa), CHINAEXTREME_RS07765 (WP_007140115.1, 556 aa), CHINAEXTREME_RS20100 (WP_007140436.1, 555 aa)
- NuoH, NADH:ubiquinone oxidoreductase subunit 1 (chain H) (COG1005; EC 7.1.1.2): CHINAEXTREME_RS20095 (WP_007140437.1, 358 aa)
- NuoN, NADH:ubiquinone oxidoreductase subunit 2 (chain N) (COG1007; EC 7.1.1.2): CHINAEXTREME_RS20060 (WP_007140444.1, 507 aa)
- NuoM, NADH:ubiquinone oxidoreductase subunit 4 (chain M) (COG1008; EC 7.1.1.2): CHINAEXTREME_RS20065 (WP_007140443.1, 506 aa)
- NuoL, Membrane H+-translocase/NADH:ubiquinone oxidoreductase subunit 5 (chain L)/Multisubunit Na+/H+ antiporter, MnhA subunit (COG1009; EC 7.1.1.2): CHINAEXTREME_RS03280 (WP_007141037.1, 497 aa), CHINAEXTREME_RS09420 (WP_007143286.1, 802 aa), CHINAEXTREME_RS16685 (WP_007142962.1, 637 aa), CHINAEXTREME_RS20070 (WP_007140442.1, 678 aa)
- NuoI, Formate hydrogenlyase subunit 6/NADH:ubiquinone oxidoreductase 23 kD subunit (chain I) (COG1143; EC 7.1.1.2): CHINAEXTREME_RS00140 (WP_007140374.1, 718 aa), CHINAEXTREME_RS03885 (WP_007141158.1, 107 aa), CHINAEXTREME_RS20090 (WP_007140438.1, 153 aa)
Not found in this genome: NuoG (COG1034), NuoF (COG1894), NuoE (COG1905), NDUFA12 (COG3761)
